AGORA2 Lachnospiraceae nov ERR2221187: Fructose and mannose metabolism
Organism: Lachnospiraceae nov ERR2221187
5 reactions and 7 genes.
Reactions are grouped by the subsystem they have in other AGORA2 strains.

reaction | equation | compartment | EC | gene rule | PMID
FBA2: D-Fructose 1-Phosphate D-Glyceraldehyde-3-Phosphate-Lyase | D-Fructose 1-phosphate ⇌ Dihydroxyacetone phosphate + D-Glyceraldehyde | cytoplasm | 4.1.2.13 | ERR2221187.contigs.RAST.CDS.1699 or ERR2221187.contigs.RAST.CDS.2206 or ERR2221187.contigs.RAST.CDS.1621 | -
M1PD: mannitol-1-phosphate 5-dehydrogenase | D-Mannitol 1-phosphate + NAD+ ⇌ D-Fructose 6-phosphate + H+ + NADH | cytoplasm | 1.1.1.17 | ERR2221187.contigs.RAST.CDS.83 | -
MAN6PI: Mannose-6-Phosphate Isomerase | D-Mannose 6-phosphate ⇌ D-Fructose 6-phosphate | cytoplasm | 5.3.1.8 | ERR2221187.contigs.RAST.CDS.1547 | -
SBTPD: sorbitol-6-phosphate dehydrogenase | NAD+ + D-Sorbitol 6-phosphate ⇌ D-Fructose 6-phosphate + H+ + NADH | cytoplasm | 1.1.1.140 | ERR2221187.contigs.RAST.CDS.379 | -
PMANM: Phosphomannomutase | D-Mannose 1-phosphate ⇌ D-Mannose 6-phosphate | cytoplasm | 5.4.2.8 | ERR2221187.contigs.RAST.CDS.1696 | -

Genes: ERR2221187.contigs.RAST.CDS.1699, ERR2221187.contigs.RAST.CDS.2206, ERR2221187.contigs.RAST.CDS.1621, ERR2221187.contigs.RAST.CDS.83, ERR2221187.contigs.RAST.CDS.1547, ERR2221187.contigs.RAST.CDS.1696, ERR2221187.contigs.RAST.CDS.379